Pathway: Selenocompound metabolism - Stackebrandtia nassauensis
KEGG pathway sna00450
Organism: Stackebrandtia nassauensis (Prokaryotes > Bacteria > Actinomycetota > Stackebrandtia)
The steps and any description are KEGG's general ones. This genome's genes are matched to them by orthology.
Class: Metabolism > Metabolism of other amino acids

[Reactions]
L-Selenocysteine => L-Alanine + Hydrogen selenide. L-Selenocysteine + Reduced acceptor <=> Hydrogen selenide + L-Alanine + Acceptor (R03599, EC 4.4.1.16). Catalysed by cysteine desulfurase / selenocysteine lyase: Snas_2446.
L-Seryl-tRNA(Sec) + Selenophosphoric acid => L-Selenocysteinyl-tRNA(Sec). L-Seryl-tRNA(Sec) + Selenophosphoric acid <=> L-Selenocysteinyl-tRNA(Sec) + Orthophosphate (R08219, EC 2.9.1.1). Catalysed by L-seryl-tRNA(Ser) seleniumtransferase: Snas_1320.
Selenate => Adenylyl selenate. ATP + Selenate <=> Diphosphate + Adenylyl selenate (R04929, EC 2.7.7.4). Catalysed by sulfate adenylyltransferase subunit 1: Snas_1296; sulfate adenylyltransferase subunit 2: Snas_1295; sulfate adenylyltransferase: Snas_5804.
L-Selenocysteine => L-Selenocystathionine. O-Phosphorylhomoserine + L-Selenocysteine <=> L-Selenocystathionine + Orthophosphate (R04944, EC 2.5.1.48). Catalysed by cystathionine gamma-synthase: Snas_1499, Snas_4933.
Selenohomocysteine => L-Selenomethionine. Selenohomocysteine + 5-Methyltetrahydropteroyltri-L-glutamate <=> L-Selenomethionine + Tetrahydropteroyltri-L-glutamate (R09365, EC 2.1.1.13, 2.1.1.14). Catalysed by 5-methyltetrahydrofolate--homocysteine methyltransferase: Snas_4499; 5-methyltetrahydropteroyltriglutamate--homocysteine methyltransferase: Snas_5060.
L-Selenomethionine => Selenomethionyl-tRNA(Met). ATP + L-Selenomethionine + tRNA(Met) <=> AMP + Diphosphate + Selenomethionyl-tRNA(Met) (R04773, EC 6.1.1.10). Catalysed by methionyl-tRNA synthetase: Snas_5716.
L-Selenocysteine => L-Selenocystathionine. O-Succinyl-L-homoserine + L-Selenocysteine <=> L-Selenocystathionine + Succinate (R04946, EC 2.5.1.48). Catalysed by cystathionine gamma-synthase: Snas_1499, Snas_4933.
Selenite => Hydrogen selenide. Hydrogen selenide + 3 NADP+ + 3 H2O <=> Selenite + 3 NADPH + 5 H+ (R03596, EC 1.8.1.9). Catalysed by thioredoxin reductase (NADPH): Snas_6431.
Methylselenic acid => Methaneselenol. 2 NADPH + 2 H+ + Methylselenic acid <=> 2 NADP+ + 2 H2O + Methaneselenol (R09372, EC 1.8.1.9). Catalysed by thioredoxin reductase (NADPH): Snas_6431.
